Carbohydrate metabolism > sucrose metabolism > biosynthesis > cytosolic phosphoglucomutase
Populus trichocarpa, MapMan bin assignment (PLAZA 5.0)

Identifier: 3.1.2.5
Parent bin: Carbohydrate metabolism > sucrose metabolism > biosynthesis

Genes assigned to this bin (2):
- LOC7475519 (phosphoglucomutase, cytoplasmic)
- LOC7482898 (phosphoglucomutase, cytoplasmic)
